Organism: Cucumis sativus
Source: MapMan bin assignment (MapMan store resource 536)

Subgroup 1 (1):
csav3_5g029680

Subgroup 2 (1):
csav3_4g007330

Subgroup 3 (1):
csav3_5g033080

MapMan bin: Protein modification > lipidation > Cys-linked S-acylation > group-C protein S-acyltransferase activities
Identifier: 18.3.3.3
Parent bin: Protein modification > lipidation > Cys-linked S-acylation
Child terms with annotated genes: Protein modification > lipidation > Cys-linked S-acylation > group-C protein S-acyltransferase activities > protein S-acyltransferase (PAT18) (1); Protein modification > lipidation > Cys-linked S-acylation > group-C protein S-acyltransferase activities > protein S-acyltransferase (PAT19-21) (1); Protein modification > lipidation > Cys-linked S-acylation > group-C protein S-acyltransferase activities > protein S-acyltransferase (PAT22) (1)
